A KEGG organism pathway
Organism: Saccharothrix espanaensis (Prokaryotes > Bacteria > Actinomycetota > Saccharothrix)
The steps and any description are KEGG's general ones. This genome's genes are matched to them by orthology.

Reaction sequence 1
Step 1: L-Aspartate => 4-Phospho-L-aspartate. ATP + L-Aspartate <=> ADP + 4-Phospho-L-aspartate (R00480, EC 2.7.2.4). Catalysed by aspartate kinase: lysC (BN6_02540).
Step 2: 4-Phospho-L-aspartate => L-Aspartate 4-semialdehyde. L-Aspartate 4-semialdehyde + Orthophosphate + NADP+ <=> 4-Phospho-L-aspartate + NADPH + H+ (R02291, EC 1.2.1.11). Catalysed by aspartate-semialdehyde dehydrogenase: asd (BN6_02550).
Step 3: L-Aspartate 4-semialdehyde => (2S,4S)-4-Hydroxy-2,3,4,5-tetrahydrodipicolinate. L-Aspartate 4-semialdehyde + Pyruvate <=> (2S,4S)-4-Hydroxy-2,3,4,5-tetrahydrodipicolinate + H2O (R10147, EC 4.3.3.7). Catalysed by 4-hydroxy-tetrahydrodipicolinate synthase: dapA5 (BN6_69530), dapA3 (BN6_66460), dapA1 (BN6_34210).
Step 4: (2S,4S)-4-Hydroxy-2,3,4,5-tetrahydrodipicolinate => 2,3,4,5-Tetrahydrodipicolinate. 2,3,4,5-Tetrahydrodipicolinate + NAD+ + H2O <=> (2S,4S)-4-Hydroxy-2,3,4,5-tetrahydrodipicolinate + NADH + H+ (R04198, EC 1.17.1.8). Catalysed by 4-hydroxy-tetrahydrodipicolinate reductase: dapB (BN6_69680). Alternatively: 2,3,4,5-Tetrahydrodipicolinate + NADP+ + H2O <=> (2S,4S)-4-Hydroxy-2,3,4,5-tetrahydrodipicolinate + NADPH + H+ (R04199, EC 1.17.1.8). Catalysed by 4-hydroxy-tetrahydrodipicolinate reductase: dapB.
Step 5: 2,3,4,5-Tetrahydrodipicolinate => N-Succinyl-2-L-amino-6-oxoheptanedioate. Succinyl-CoA + 2,3,4,5-Tetrahydrodipicolinate + H2O <=> CoA + N-Succinyl-2-L-amino-6-oxoheptanedioate (R04365, EC 2.3.1.117). Catalysed by 2,3,4,5-tetrahydropyridine-2,6-dicarboxylate N-succinyltransferase: dapD (BN6_08570).
Step 6: N-Succinyl-2-L-amino-6-oxoheptanedioate <=> N-Succinyl-LL-2,6-diaminoheptanedioate. N-Succinyl-LL-2,6-diaminoheptanedioate + 2-Oxoglutarate <=> N-Succinyl-2-L-amino-6-oxoheptanedioate + L-Glutamate (R04475, EC 2.6.1.17). Catalysed by acetylornithine/N-succinyldiaminopimelate aminotransferase: argD (BN6_65980); N-succinyldiaminopimelate aminotransferase: BN6_81420.
Step 7: N-Succinyl-LL-2,6-diaminoheptanedioate => LL-2,6-Diaminoheptanedioate. N-Succinyl-LL-2,6-diaminoheptanedioate + H2O <=> Succinate + LL-2,6-Diaminoheptanedioate (R02734, EC 3.5.1.18). Catalysed by succinyl-diaminopimelate desuccinylase: dapE (BN6_08580), BN6_64330.
Step 8: LL-2,6-Diaminoheptanedioate <=> meso-2,6-Diaminoheptanedioate (R02735, EC 5.1.1.7). Catalysed by diaminopimelate epimerase: dapF1 (BN6_17010), dapF3 (BN6_45260).
Step 9: meso-2,6-Diaminoheptanedioate => L-Lysine. meso-2,6-Diaminoheptanedioate <=> L-Lysine + CO2 (R00451, EC 4.1.1.20). Catalysed by diaminopimelate decarboxylase: lysA5 (BN6_81780), lysA3 (BN6_73730), lysA1 (BN6_32380).

Reaction sequence 2 (genes listed for only part of it)
Step 1: L-2-Aminoadipate => LysW-gamma-L-alpha-aminoadipate. L-2-Aminoadipate + alpha-Aminoadipate carrier protein LysW + ATP <=> LysW-gamma-L-alpha-aminoadipate + ADP + Orthophosphate (R09775, EC 6.3.2.43). Catalysed by [lysine-biosynthesis-protein LysW]---L-2-aminoadipate ligase: BN6_56710.
Step 2: LysW-gamma-L-alpha-aminoadipate => LysW-gamma-L-alpha-aminoadipyl 6-phosphate. LysW-gamma-L-alpha-aminoadipate + ATP <=> LysW-gamma-L-alpha-aminoadipyl 6-phosphate + ADP (R09776, EC 2.7.2.17). Catalysed by [amino group carrier protein]-L-2-aminoadipate/L-glutamate 6-kinase: BN6_56680.
Step 3: LysW-gamma-L-alpha-aminoadipyl 6-phosphate => LysW-gamma-L-alpha-aminoadipate 6-semialdehyde. LysW-gamma-L-alpha-aminoadipyl 6-phosphate + NADPH + H+ <=> LysW-gamma-L-alpha-aminoadipate 6-semialdehyde + NADP+ + Orthophosphate (R09777, EC 1.2.1.103). Catalysed by [amino group carrier protein]-6-phospho-L-2-aminoadipate/5-phospho-L-glutamate reductase: BN6_56700.
Step 4: LysW-gamma-L-alpha-aminoadipate 6-semialdehyde => LysW-gamma-L-lysine. Reaction R09778. No gene is listed for this step.
Step 5: LysW-gamma-L-lysine => L-Lysine. LysW-gamma-L-lysine + H2O <=> L-Lysine + alpha-Aminoadipate carrier protein LysW (R09779, EC 3.5.1.130). Catalysed by [amino group carrier protein]-lysine/ornithine hydrolase: BN6_56690.

Further reactions
* 2-Oxoadipate <=> L-2-Aminoadipate. L-2-Aminoadipate + 2-Oxoglutarate <=> 2-Oxoadipate + L-Glutamate (R01939, EC 2.6.1.39). Catalysed by 2-aminoadipate transaminase: BN6_66500, BN6_85370.
* meso-2,6-Diaminoheptanedioate => UDP-N-acetylmuramoyl-L-alanyl-gamma-D-glutamyl-meso-2,6-diaminopimelate. ATP + UDP-N-acetylmuramoyl-L-alanyl-D-glutamate + meso-2,6-Diaminoheptanedioate <=> ADP + Orthophosphate + UDP-N-acetylmuramoyl-L-alanyl-gamma-D-glutamyl-meso-2,6-diaminopimelate (R02788, EC 6.3.2.13). Catalysed by UDP-N-acetylmuramoyl-L-alanyl-D-glutamate--2,6-diaminopimelate ligase: murE (BN6_69170).
* UDP-N-acetylmuramoyl-L-alanyl-gamma-D-glutamyl-meso-2,6-diaminopimelate => UDP-N-acetylmuramoyl-L-alanyl-D-glutamyl-6-carboxy-L-lysyl-D-alanyl-D-alanine. ATP + UDP-N-acetylmuramoyl-L-alanyl-gamma-D-glutamyl-meso-2,6-diaminopimelate + D-Alanyl-D-alanine <=> ADP + Orthophosphate + UDP-N-acetylmuramoyl-L-alanyl-D-glutamyl-6-carboxy-L-lysyl-D-alanyl-D-alanine (R04617, EC 6.3.2.10). Catalysed by UDP-N-acetylmuramoyl-tripeptide--D-alanyl-D-alanine ligase: murF (BN6_69160).
* L-Homoserine <=> L-Aspartate 4-semialdehyde. L-Homoserine + NAD+ <=> L-Aspartate 4-semialdehyde + NADH + H+ (R01773, EC 1.1.1.3). Catalysed by homoserine dehydrogenase: hom (BN6_73720).
* L-Homoserine <=> L-Aspartate 4-semialdehyde. L-Homoserine + NADP+ <=> L-Aspartate 4-semialdehyde + NADPH + H+ (R01775, EC 1.1.1.3). Catalysed by homoserine dehydrogenase: hom.

Other genes on the map
* BN6_56720: hypothetical protein [K05826]

The pathway described above: Lysine biosynthesis - Saccharothrix espanaensis
KEGG pathway sesp00300
Class: Metabolism > Amino acid metabolism

Modules complete in this genome
* Lysine biosynthesis, succinyl-DAP pathway, aspartate => lysine (M00016)
